Inositol phosphate metabolism - Amycolatopsis bartoniae
KEGG pathway abar00562
Organism: Amycolatopsis bartoniae (Prokaryotes > Bacteria > Actinomycetota > Amycolatopsis)
Genes are placed on KEGG's reference pathway by orthology. The organism may not use every step.
Class: Metabolism > Carbohydrate metabolism

## Reactions
* 1D-myo-Inositol 3-phosphate => myo-Inositol. 1D-myo-Inositol 3-phosphate + H2O <=> myo-Inositol + Orthophosphate (R01187, EC 3.1.3.25). Catalysed by myo-inositol-1(or 4)-monophosphatase: AMYBAR_000461, AMYBAR_003565, AMYBAR_004873, AMYBAR_005502, AMYBAR_006387.
* 1-Phosphatidyl-D-myo-inositol => Inositol 1-phosphate. 1-Phosphatidyl-D-myo-inositol + H2O <=> Inositol 1-phosphate + 1,2-Diacyl-sn-glycerol (R03332, EC 3.1.4.3). Catalysed by phospholipase C: AMYBAR_002335, AMYBAR_002818.
* Inositol 1-phosphate => myo-Inositol. Inositol 1-phosphate + H2O <=> myo-Inositol + Orthophosphate (R01185, EC 3.1.3.25). Catalysed by myo-inositol-1(or 4)-monophosphatase: AMYBAR_000461, AMYBAR_003565, AMYBAR_004873, AMYBAR_005502, AMYBAR_006387.
* myo-Inositol <=> 2,4,6/3,5-Pentahydroxycyclohexanone. myo-Inositol + NAD+ <=> 2,4,6/3,5-Pentahydroxycyclohexanone + NADH + H+ (R01183, EC 1.1.1.18). Catalysed by myo-inositol 2-dehydrogenase / D-chiro-inositol 1-dehydrogenase: AMYBAR_003402, AMYBAR_004576.
* 2,4,6/3,5-Pentahydroxycyclohexanone <=> 3D-3,5/4-Trihydroxycyclohexane-1,2-dione. 2,4,6/3,5-Pentahydroxycyclohexanone <=> 3D-3,5/4-Trihydroxycyclohexane-1,2-dione + H2O (R02782, EC 4.2.1.44). Catalysed by inosose dehydratase: AMYBAR_004577.
* 3D-3,5/4-Trihydroxycyclohexane-1,2-dione => 5-Deoxy-D-glucuronate. 3D-3,5/4-Trihydroxycyclohexane-1,2-dione + H2O <=> 5-Deoxy-D-glucuronate (R08603, EC 3.7.1.22). Catalysed by 3D-(3,5/4)-trihydroxycyclohexane-1,2-dione acylhydrolase (decyclizing): iolD (AMYBAR_004578).
* 5-Deoxy-D-glucuronate <=> 2-Deoxy-5-keto-D-gluconic acid (R08503, EC 5.3.1.30). Catalysed by 5-deoxy-glucuronate isomerase: iolB (AMYBAR_004579).
* 2-Deoxy-5-keto-D-gluconic acid => 2-Deoxy-5-keto-D-gluconic acid 6-phosphate. 2-Deoxy-5-keto-D-gluconic acid + ATP <=> 2-Deoxy-5-keto-D-gluconic acid 6-phosphate + ADP (R05661, EC 2.7.1.92). Catalysed by 5-dehydro-2-deoxygluconokinase: iolC (AMYBAR_004581).
* 3-Oxopropanoate => Acetyl-CoA. 3-Oxopropanoate + CoA + NAD+ <=> Acetyl-CoA + CO2 + NADH + H+ (R00705, EC 1.2.1.18, 1.2.1.27). Catalysed by malonate-semialdehyde dehydrogenase (acetylating) / methylmalonate-semialdehyde dehydrogenase: AMYBAR_001821, AMYBAR_003782.
* 3-Oxopropanoate => Acetyl-CoA. 3-Oxopropanoate + CoA + NADP+ <=> Acetyl-CoA + CO2 + NADPH + H+ (R00706, EC 1.2.1.18). Catalysed by malonate-semialdehyde dehydrogenase (acetylating) / methylmalonate-semialdehyde dehydrogenase: AMYBAR_001821, AMYBAR_003782.
* Glycerone phosphate => D-Glyceraldehyde 3-phosphate. D-Glyceraldehyde 3-phosphate <=> Glycerone phosphate (R01015, EC 5.3.1.1). Catalysed by triosephosphate isomerase (TIM): tpiA (AMYBAR_004242).
* 1D-myo-Inositol 3-phosphate => 1-Phosphatidyl-1D-myo-inositol 3-phosphate. 1D-myo-Inositol 3-phosphate + CDP-diacylglycerol <=> 1-Phosphatidyl-1D-myo-inositol 3-phosphate + CMP (R13328, EC 2.7.8.-). Catalysed by phosphatidylinositol phosphate synthase: AMYBAR_002507.
* myo-Inositol 4-phosphate => myo-Inositol. myo-Inositol 4-phosphate + H2O <=> myo-Inositol + Orthophosphate (R01186, EC 3.1.3.25). Catalysed by myo-inositol-1(or 4)-monophosphatase: AMYBAR_000461, AMYBAR_003565, AMYBAR_004873, AMYBAR_005502, AMYBAR_006387.
* D-Glucose 6-phosphate <=> 1D-myo-Inositol 3-phosphate (R07324, EC 5.5.1.4). Catalysed by myo-inositol-1-phosphate synthase: AMYBAR_007327.
* 1D-chiro-Inositol <=> 1-Keto-D-chiro-inositol. 1D-chiro-Inositol + NAD+ <=> 1-Keto-D-chiro-inositol + NADH + H+ (R09951, EC 1.1.1.369). Catalysed by myo-inositol 2-dehydrogenase / D-chiro-inositol 1-dehydrogenase: AMYBAR_003402, AMYBAR_004576.
